Vitamin B6 metabolism in Rickettsiella grylli
Subsystem of AGORA2 Rickettsiella grylli, a genome-scale metabolic model of Rickettsiella grylli, version 2.01. It holds 5 reactions and 4 genes.

reaction | equation | compartment | EC | gene rule | PMID
E4PD: Erythrose 4-phosphate dehydrogenase | D-Erythrose 4-phosphate + H2O + NAD+ <=> 4-Phospho-D-erythronate + 2 H+ + NADH | cytosol | 1.2.1.72 | RICGR_RS06435 | -
PLPS: Pyridoxine biosynthesis glutamine amidotransferase | Glyceraldehyde 3-phosphate + L-glutamine + D-ribulose 5-phosphate(2-) => L-glutamate + 3 H2O + H+ + phosphate + Pyridoxal 5-phosphate | cytosol | 2.4.2.- | RICGR_RS02785 or RICGR_RS02790 | -
PYDAMK: Pyridoxamine Kinase | ATP + Pyridoxamine => ADP + H+ + Pyridoxamine 5-phosphate | cytosol | 2.7.1.35 | RICGR_RS05760 | -
PYDXK: Pyridoxal Kinase | ATP + Pyridoxal => ADP + H+ + Pyridoxal 5-phosphate | cytosol | 2.7.1.35 | RICGR_RS05760 | -
PYDXNK: Pyridoxine Kinase | ATP + Pyridoxine => ADP + H+ + Pyridoxine 5-phosphate | cytosol | 2.7.1.35 | RICGR_RS05760 | -

Genes: RICGR_RS06435, RICGR_RS02785, RICGR_RS02790, RICGR_RS05760